Organism: Candidatus Contubernalis alkalaceticus Z-7904, genome GCF_022558445.1 (Other_Bacillota); 9 of 18 orthologous groups of one pathway present.

- GpsA, Glycerol-3-phosphate dehydrogenase (COG0240; EC 1.1.1.94): HUE98_RS10390 (WP_241420578.1, 345 aa)
  (1) sn-glycerol 3-phosphate + NAD(+) = dihydroxyacetone phosphate + NADH + H(+). (2) sn-glycerol 3-phosphate + NADP(+) = dihydroxyacetone phosphate + NADPH + H(+)
- GldA, Glycerol dehydrogenase (COG0371; EC 1.1.1.6): HUE98_RS02560 (WP_241422326.1, 344 aa)
  glycerol + NAD(+) = dihydroxyacetone + NADH + H(+)
- LldD, Isopentenyl-diphosphate delta-isomerase (COG1304; EC 5.3.3.2): HUE98_RS10440 (WP_241420588.1, 349 aa)
  isopentenyl diphosphate = dimethylallyl diphosphate
- Dxr, 1-deoxy-D-xylulose 5-phosphate reductoisomerase (COG0743; EC 1.1.1.267): HUE98_RS06785 (WP_241423095.1, 389 aa)
  2-C-methyl-D-erythritol 4-phosphate + NADP(+) = 1-deoxy-D-xylulose 5-phosphate + NADPH + H(+)
- IspA, Geranylgeranyl pyrophosphate synthase (COG0142; EC 2.5.1.10): HUE98_RS10785 (WP_241420656.1, 293 aa), HUE98_RS11580 (WP_241420795.1, 322 aa), HUE98_RS12320 (WP_241420935.1, 327 aa), HUE98_RS12415 (WP_241420950.1, 132 aa), HUE98_RS15915 (WP_241421577.1, 323 aa)
  isopentenyl diphosphate + (2E)-geranyl diphosphate = (2E,6E)-farnesyl diphosphate + diphosphate
- IspD, 2-C-methyl-D-erythritol 4-phosphate cytidylyltransferase (COG1211; EC 2.7.7.60): HUE98_RS15370 (WP_241421479.1, 234 aa)
  2-C-methyl-D-erythritol 4-phosphate + CTP + H(+) = 4-CDP-2-C-methyl-D-erythritol + diphosphate
- IspE, 4-diphosphocytidyl-2-C-methyl-D-erythritol 2-phosphate synthase (COG1947; EC 2.7.1.148): HUE98_RS00500 (WP_241421955.1, 284 aa)
  4-CDP-2-C-methyl-D-erythritol + ATP = 4-CDP-2-C-methyl-D-erythritol 2-phosphate + ADP + H(+)
- IspF, 2-C-methyl-D-erythritol 2,4-cyclodiphosphate synthase (COG0245; EC 4.6.1.12): HUE98_RS15365 (WP_241421478.1, 158 aa)
  4-CDP-2-C-methyl-D-erythritol 2-phosphate = 2-C-methyl-D-erythritol 2,4-cyclic diphosphate + CMP
- IspH, 4-Hydroxy-3-methylbut-2-enyl diphosphate reductase IspH (COG0761; EC 1.17.7.4): HUE98_RS10445 (WP_241420589.1, 729 aa)
  (1) isopentenyl diphosphate + 2 oxidized [2Fe-2S]-[ferredoxin] + H2O = (2E)-4-hydroxy-3-methylbut-2-enyl diphosphate + 2 reduced [2Fe-2S]-[ferredoxin] + 2 H(+). (2) dimethylallyl diphosphate + 2 oxidized [2Fe-2S]-[ferredoxin] + H2O = (2E)-4-hydroxy-3-methylbut-2-enyl diphosphate + 2 reduced [2Fe-2S]-[ferredoxin] + 2 H(+)
Not found in this genome: GlpA (COG0578), DAK1 (COG2376), PksG (COG3425), HMG1 (COG1257), ERG12 (COG1577), ERG8 (COG3890), MVD1 (COG3407), Idi (COG1443), IspG (COG0821)

Pathway or system: Isoprenoid biosynthesis.
